Glycine biosynthesis in Candidatus Neoehrlichia procyonis str. RAC413

Class: Amino-acid biosynthesis. Proteins placed by automatic annotation (unreviewed entries).

Sub-pathway: glycine from L-serine
Step 1 of 1: glycine hydroxymethyltransferase (EC 2.1.2.1). Genes: glyA (NLO413_0530, A0A0F3NM72)
  (6R)-5,10-methylene-5,6,7,8-tetrahydrofolate + glycine + H2O = (6S)-5,6,7,8-tetrahydrofolate + L-serine [RHEA:15481]
